Organism: Providencia sneebia DSM 19967. Proteins placed by automatic annotation (unreviewed entries).

Sub-pathway: L-serine from 3-phospho-D-glycerate
Step 1 of 3: phosphoglycerate dehydrogenase (EC 1.1.1.95); 2-oxoglutarate reductase (EC 1.1.1.399). Genes: OO7_13044 (K8W7T9)
  (2R)-3-phosphoglycerate + NAD(+) = 3-phosphooxypyruvate + NADH + H(+) [RHEA:12641]
  (R)-2-hydroxyglutarate + NAD(+) = 2-oxoglutarate + NADH + H(+) [RHEA:49612]
Step 2 of 3: phosphoserine transaminase (EC 2.6.1.52). Genes: serC (OO7_06874, K8WCU1)
  O-phospho-L-serine + 2-oxoglutarate = 3-phosphooxypyruvate + L-glutamate [RHEA:14329]
  4-(phosphooxy)-L-threonine + 2-oxoglutarate = (R)-3-hydroxy-2-oxo-4-phosphooxybutanoate + L-glutamate [RHEA:16573]
Step 3 of 3: phosphoserine phosphatase (EC 3.1.3.3). Genes: serB (OO7_15459, K8WBJ1)
  O-phospho-D-serine + H2O = D-serine + phosphate [RHEA:24873]
  O-phospho-L-serine + H2O = L-serine + phosphate [RHEA:21208]

Pathway: L-serine biosynthesis (amino-acid biosynthesis) in Providencia sneebia DSM 19967.
